Sulfur metabolism - Buceros rhinoceros silvestris (rhinoceros hornbill)
KEGG pathway brhi00920
Organism: Buceros rhinoceros silvestris (rhinoceros hornbill) (Eukaryotes > Animals > Birds > other Telluraves)
Projected from a reference pathway through KEGG orthologs, so not all of it need apply to this organism.
Class: Metabolism > Energy metabolism

Reactions
Sulfate <=> Adenylyl sulfate. ATP + Sulfate <=> Diphosphate + Adenylyl sulfate (R00529, EC 2.7.7.4). Catalysed by 3'-phosphoadenosine 5'-phosphosulfate synthase: 104487903, PAPSS2 (104495088).
Adenylyl sulfate => 3'-Phosphoadenylyl sulfate. ATP + Adenylyl sulfate <=> ADP + 3'-Phosphoadenylyl sulfate (R00509, EC 2.7.1.25). Catalysed by 3'-phosphoadenosine 5'-phosphosulfate synthase: 104487903, PAPSS2.
3'-Phosphoadenylyl sulfate => Adenylyl sulfate. 3'-Phosphoadenylyl sulfate + H2O <=> Adenylyl sulfate + Orthophosphate (R00508, EC 3.1.3.7). Catalysed by 3'(2'), 5'-bisphosphate nucleotidase: BPNT1 (104499538); Golgi-resident PAP phosphatase: BPNT2 (104497646).
Hydrogen sulfide => S-Sulfanylglutathione. Hydrogen sulfide + Glutathione + Quinone <=> S-Sulfanylglutathione + Hydroquinone (R11929, EC 1.8.5.8). Catalysed by eukaryotic sulfide quinone oxidoreductase: SQOR (104488226).
Methanethiol => Hydrogen sulfide. Methanethiol + Oxygen + H2O <=> Hydrogen sulfide + Formaldehyde + Hydrogen peroxide (R01851, EC 1.8.3.4). Catalysed by methanethiol oxidase: SELENBP1 (104497843).
Thiosulfate => Sulfite. Thiosulfate + Cyanide ion <=> Sulfite + Thiocyanate (R01931, EC 2.8.1.1). Catalysed by thiosulfate/3-mercaptopyruvate sulfurtransferase: TST (104489086), MPST (104501021).
